One subsystem of EMBL GEMs Blastopirellula marina DSM 3645, a genome-scale metabolic model of Blastopirellula marina DSM 3645: 3 reactions and 4 genes.
The model file names no subsystems; reactions are grouped by the subsystem or pathway that their identifiers have in BiGG, VMH, KEGG or MetaCyc, so a group may be only a fragment of its pathway.

1. Acyl-CoA dehydrogenase (butanoyl-CoA), EC 1.3.99.2
   Crotonoyl-CoA + H+ + NADH => Butanoyl-CoA + NAD+  (cytosol)
   Genes: WP_002651407.1 or WP_002655014.1

2. Acyl-CoA dehydrogenase (hexanoyl-CoA), EC 1.3.1.44
   H+ + Trans-Hex-2-enoyl-CoA + NADH => Hexanoyl-CoA (n-C6:0CoA) + NAD+  (cytosol)
   Genes: WP_002655014.1

3. Fatty acid  CoA ligase  tetradecanoate
   ATP + CoA + Tetradecanoate (n-C14:0) => AMP + Diphosphate + Tetradecanoyl-CoA (n-C14:0CoA)  (cytosol)
   Genes: WP_081444700.1 or WP_081444842.1

Subsystem: Fatty Acid Degradation